Glyoxylate Metabolism in Sediminibacillus halophilus CGMCC 1 6199
Subsystem of EMBL GEMs Sediminibacillus halophilus CGMCC 1 6199, a genome-scale metabolic model of Sediminibacillus halophilus CGMCC 1 6199. It holds 3 reactions and 3 genes.
The model file names no subsystems; reactions are grouped by the subsystem or pathway that their identifiers have in BiGG, VMH, KEGG or MetaCyc, so a group may be only a fragment of its pathway.

- ATP + (R)-Glycerate -> 3-Phospho-D-glycerate + ADP + H+ in the cytosol. Glycerate kinase (EC 2.7.1.31), encoded by WP_074600471.1.
- Glyoxylate + H+ + NADH -> Glycolate + NAD+ in the cytosol. Glycolate dehydrogenase (NAD) (EC 1.1.1.79), encoded by WP_074598373.1 or WP_083334749.1.
- Glyoxylate + H+ + NADPH -> Glycolate + NADP+ in the cytosol. Glycolate dehydrogenase (NADP) (EC 1.1.1.79), encoded by WP_074598373.1.